Peptidoglycan recycling in Nostoc commune NIES-4072

Class: Cell wall biogenesis. Proteins placed by automatic annotation (unreviewed entries).

Member: anhydro-N-acetylmuramic acid kinase (EC 2.7.1.170). Genes: anmK (NIES4072_20620, A0A2R5FI69)
  1,6-anhydro-N-acetyl-beta-muramate + ATP + H2O = N-acetyl-D-muramate 6-phosphate + ADP + H(+) [RHEA:24952]
